A KEGG organism pathway
Organism: Desulfolithobacter dissulfuricans (Prokaryotes > Bacteria > Thermodesulfobacteriota > Desulfolithobacter)
Projected from a reference pathway through KEGG orthologs, so not all of it need apply to this organism.

[Reactions]
trans-3-Chloro-2-propene-1-ol => trans-3-Chloroallyl aldehyde. trans-3-Chloro-2-propene-1-ol + NAD+ <=> trans-3-Chloroallyl aldehyde + NADH + H+ (R05233, EC 1.1.1.1). Catalysed by alcohol dehydrogenase, propanol-preferring: GF1_04630.
cis-3-Chloro-2-propene-1-ol => cis-3-Chloroallyl aldehyde. cis-3-Chloro-2-propene-1-ol + NAD+ <=> cis-3-Chloroallyl aldehyde + NADH + H+ (R05234, EC 1.1.1.1). Catalysed by alcohol dehydrogenase, propanol-preferring: GF1_04630.
Acetylene => Ethylene. Acetylene + Reduced ferredoxin + 2 H+ + ATP + H2O <=> Ethylene + Oxidized ferredoxin + ADP + Orthophosphate (R05496, EC 1.18.6.1). Catalysed by nitrogenase molybdenum-iron protein alpha chain: nifD (GF1_02390); nitrogenase iron protein NifH: nifH (GF1_02420); nitrogenase molybdenum-iron protein beta chain: nifK (GF1_02380).

Name of this pathway: Chloroalkane and chloroalkene degradation - Desulfolithobacter dissulfuricans
KEGG pathway ddu00625
Class: Metabolism > Xenobiotics biodegradation and metabolism
